Gut microbiome atlas model msp_1386: One carbon pool by folate
Organism: unclassified Ruminococcaceae (metagenomic species pangenome msp_1386)
8 reactions.
The model file names no subsystems; reactions are grouped by the subsystem or pathway that their identifiers have in BiGG, VMH, KEGG or MetaCyc, so a group may be only a fragment of its pathway.

- NADP + 5-10-Methylenetetrahydrofolate ⇌ NADPH + 5-10-Methenyltetrahydrofolate in the cytosol. 5,10-methylenetetrahydrofolate:NADP+ oxidoreductase (EC 1.5.1.5), no gene assigned.
- H2O + 5-10-Methenyltetrahydrofolate ⇌ H+ + 10-Formyltetrahydrofolate in the cytosol. 5,10-Methenyltetrahydrofolate 5-hydrolase(decyclizing) (EC 3.5.4.9, 6.3.4.3), no gene assigned.
- 10-Formyltetrahydrofolate + L-Methionyl-tRNA → H+ + Tetrahydrofolate + N-Formylmethionyl-tRNA in the cytosol. 10-Formyltetrahydrofolate:L-methionyl-tRNA N-formyltransferase (EC 2.1.2.9), no gene assigned.
- ATP + Formate + Tetrahydrofolate → ADP + Phosphate + 10-Formyltetrahydrofolate in the cytosol. Formate:tetrahydrofolate ligase (ADP-forming) (EC 3.5.4.9, 6.3.4.3), no gene assigned.
- 2 NAD + Tetrahydrofolate ⇌ 2 NADH + 2 H+ + Folate in the cytosol. 5,6,7,8-Tetrahydrofolate:NAD+ oxidoreductase (EC 1.5.1.3), no gene assigned.
- H2O + 5-10-Methenyltetrahydrofolate + GAR → 2 H+ + Tetrahydrofolate + N-Formyl-GAR in the cytosol. rxn03005 (EC 2.1.2.2), no gene assigned.
- ATP + 5-Formyltetrahydrofolate → ADP + Phosphate + 5-10-Methenyltetrahydrofolate in the cytosol. 5-Formyltetrahydrofolate cyclo-ligase (ADP-forming) (EC 6.3.3.2), no gene assigned.
- NADH + H+ + 5-10-Methylenetetrahydrofolate → NAD + 5-Methyltetrahydrofolate in the cytosol. 5-methyltetrahydrofolate:NAD+ oxidoreductase (EC 1.5.1.20), no gene assigned.